A KEGG organism pathway
Organism: Pyrodictium delaneyi (Prokaryotes > Archaea > Thermoproteota > Pyrodictium)
Projected from a reference pathway through KEGG orthologs, so not all of it need apply to this organism.

## Reaction sequence 1 (genes listed for only part of it)
1. GTP => 2,5-Diamino-6-(5-phospho-D-ribosylamino)pyrimidin-4(3H)-one. Reaction R00425. No gene is listed for this step.
2. 2,5-Diamino-6-(5-phospho-D-ribosylamino)pyrimidin-4(3H)-one => 2,5-Diamino-6-(5-phospho-D-ribitylamino)pyrimidin-4(3H)-one. 2,5-Diamino-6-(5-phospho-D-ribosylamino)pyrimidin-4(3H)-one + NADH + H+ <=> 2,5-Diamino-6-(5-phospho-D-ribitylamino)pyrimidin-4(3H)-one + NAD+ (R09375, EC 1.1.1.302). Catalysed by 2,5-diamino-6-(ribosylamino)-4(3H)-pyrimidinone 5'-phosphate reductase: Pyrde_2005. Alternatively: 2,5-Diamino-6-(5-phospho-D-ribosylamino)pyrimidin-4(3H)-one + NADPH + H+ <=> 2,5-Diamino-6-(5-phospho-D-ribitylamino)pyrimidin-4(3H)-one + NADP+ (R09376, EC 1.1.1.302). Catalysed by 2,5-diamino-6-(ribosylamino)-4(3H)-pyrimidinone 5'-phosphate reductase: Pyrde_2005.
3. 2,5-Diamino-6-(5-phospho-D-ribitylamino)pyrimidin-4(3H)-one => 5-Amino-6-(5'-phospho-D-ribitylamino)uracil. Reaction R09377. No gene is listed for this step.
4. 5-Amino-6-(5'-phospho-D-ribitylamino)uracil => 5-Amino-6-(1-D-ribitylamino)uracil. Reaction R07280. No gene is listed for this step.
5. New starting compound: D-Ribulose 5-phosphate => L-3,4-Dihydroxybutan-2-one 4-phosphate. D-Ribulose 5-phosphate <=> L-3,4-Dihydroxybutan-2-one 4-phosphate + Formate (R07281, EC 4.1.99.12). Catalysed by 3,4-dihydroxy 2-butanone 4-phosphate synthase: Pyrde_2003.
6. 5-Amino-6-(1-D-ribitylamino)uracil + L-3,4-Dihydroxybutan-2-one 4-phosphate => 6,7-Dimethyl-8-(D-ribityl)lumazine. 5-Amino-6-(1-D-ribitylamino)uracil + L-3,4-Dihydroxybutan-2-one 4-phosphate <=> 6,7-Dimethyl-8-(D-ribityl)lumazine + 2 H2O + Orthophosphate (R04457, EC 2.5.1.78). Catalysed by 6,7-dimethyl-8-ribityllumazine synthase: Pyrde_2001.
7. 6,7-Dimethyl-8-(D-ribityl)lumazine => Riboflavin. 2 6,7-Dimethyl-8-(D-ribityl)lumazine <=> Riboflavin + 5-Amino-6-(1-D-ribitylamino)uracil (R00066, EC 2.5.1.9). Catalysed by riboflavin synthase: Pyrde_2002.
8. Riboflavin => FMN. Reaction R00549. No gene is listed for this step.
9. FMN => FAD. ATP + FMN <=> Diphosphate + FAD (R00161, EC 2.7.7.2). Catalysed by FAD synthetase: Pyrde_0601.

## Further reactions
GTP => 2-Amino-5-formylamino-6-(5-phospho-D-ribosylamino)pyrimidin-4(3H)-one. GTP + 3 H2O <=> 2-Amino-5-formylamino-6-(5-phospho-D-ribosylamino)pyrimidin-4(3H)-one + 2 Orthophosphate (R07306, EC 3.5.4.29). Catalysed by GTP cyclohydrolase IIa: Pyrde_2004.
FMN => Reduced FMN. Reduced FMN + NAD+ <=> FMN + NADH + H+ (R05705, EC 1.5.1.39). Catalysed by FMN reductase [NAD(P)H]: Pyrde_1861.
Dimethylallyl phosphate + Reduced FMN => Prenylated FMNH2. Dimethylallyl phosphate + Reduced FMN <=> Prenylated FMNH2 + Orthophosphate (R11225, EC 2.5.1.129). Catalysed by flavin prenyltransferase: Pyrde_0581.
FMN => Reduced FMN. Reduced FMN + NADP+ <=> FMN + NADPH + H+ (R05706, EC 1.5.1.39). Catalysed by FMN reductase [NAD(P)H]: Pyrde_1861.
Dimethylallyl diphosphate => Dimethylallyl phosphate. Dimethylallyl diphosphate + H2O <=> Dimethylallyl phosphate + Orthophosphate (R12896, EC 3.6.1.-). Catalysed by ADP-ribose diphosphatase: Pyrde_1456.

Name of this pathway: Riboflavin metabolism - Pyrodictium delaneyi
KEGG pathway pdl00740
Class: Metabolism > Metabolism of cofactors and vitamins
